# Autophagy - other - Tupaia chinensis (Chinese tree shrew)
KEGG pathway tup04136
Organism: Tupaia chinensis (Chinese tree shrew) (Eukaryotes > Animals > Mammals > Scandentia)
The steps and any description are KEGG's general ones. This genome's genes are matched to them by orthology.
Class: Cellular Processes > Transport and catabolism

## Interactions and regulation (reference wiring, genes placed by orthology)
* Key: -> activation, -| inhibition, => induced expression, =| repressed expression, --- binding, -+- dissociation, ..> indirect effect, -/- lost interaction, ... state change.
* RPTOR --- MTOR
* MTOR --- MLST8
* the complex of RPTOR + MTOR + MLST8 -| the complex of ULK2 + ATG13 + ATG101 (phosphorylation)
* the complex of RPTOR + MTOR + MLST8 -> IGBP1/102485941 [IGBP1]
* IGBP1/102485941 [IGBP1] -> PPP2CA/PPP2CB/102487950 [PPP2C]
* PPP2CA/PPP2CB/102487950 [PPP2C] -| the complex of ULK2 + ATG13 + ATG101 (dephosphorylation)
* ULK2 -> ATG13
* ATG13 --- ATG101
* PIK3C3 -> 1-Phosphatidyl-D-myo-inositol (phosphorylation)
* ATG10 -> ATG12
* ATG5 --- ATG12
* ATG16L1 --- the complex of ATG12 + ATG5
* the complex of ATG16L1 + ATG12 + ATG5 -> GABARAP group (GABARAP, GABARAPL1, GABARAPL2, 102501394 [GABARAP]) (indirect effect)
* the complex of ATG16L1 + ATG12 + ATG5 -> ATG3
* ATG3 -> GABARAP group
* ATG4D group (ATG4D, ATG4A, ATG4B, ATG4C) -> GABARAP group
* ATG4D group -| the complex of GABARAP group + Phosphatidylethanolamine
* ATG7 -> ATG12; GABARAP group

## Genes
* PIK3C3 (102473351): phosphatidylinositol 3-kinase catalytic subunit type 3 [K00914; EC 2.7.1.137]
* PPP2CA (102479161): protein phosphatase 2 catalytic subunit alpha [K04382; EC 3.1.3.16]
* 102487950: serine/threonine-protein phosphatase 2A catalytic subunit alpha isoform-like [K04382; EC 3.1.3.16]
* PPP2CB (102500173): protein phosphatase 2 catalytic subunit beta [K04382; EC 3.1.3.16]
* MTOR (102485262): mechanistic target of rapamycin [K07203; EC 2.7.11.1]
* RPTOR (102470795): regulatory associated protein of MTOR complex 1 [K07204]
* MLST8 (102491681): MTOR associated protein, LST8 homolog [K08266]
* ULK2 (102502826): unc-51 like autophagy activating kinase 2 [K08269; EC 2.7.11.1]
* ATG13 (102500757): autophagy related 13 [K08331]
* PIK3R4 (102476949): phosphoinositide-3-kinase regulatory subunit 4 [K08333; EC 2.7.11.1]
* BECN1 (102488975): beclin 1 [K08334]
* BECN2 (102502864): beclin 2 [K08334]
* ATG12 (102481748): autophagy related 12 [K08336]
* ATG7 (102475031): autophagy related 7 [K08337]
* ATG5 (102473456): autophagy related 5 [K08339]
* GABARAP (102485172): GABA type A receptor-associated protein [K08341]
* GABARAPL1 (102485377): GABA type A receptor associated protein like 1 [K08341]
* 102501394: autophagy-related protein 8-like [K08341]
* GABARAPL2 (102502678): GABA type A receptor associated protein like 2 [K08341]
* ATG4D (102474758): autophagy related 4D cysteine peptidase [K08342; EC 3.4.22.-]
* ATG4A (102485662): autophagy related 4A cysteine peptidase [K08342; EC 3.4.22.-]
* ATG4B (102497244): autophagy related 4B cysteine peptidase [K08342; EC 3.4.22.-]
* ATG4C (102499437): autophagy related 4C cysteine peptidase [K08342; EC 3.4.22.-]
* ATG3 (102502989): autophagy related 3 [K08343]
* 102485941: immunoglobulin-binding protein 1-like [K17606]
* IGBP1 (102501859): immunoglobulin binding protein 1 [K17606]
* ATG10 (102471073): autophagy related 10 [K17888]
* ATG16L1 (102472744): autophagy related 16 like 1 [K17890]
* ATG2A (102471546): autophagy related 2A [K17906]
* ATG2B (102475854): autophagy related 2B [K17906]
* ATG9B (102475214): autophagy related 9B [K17907]
* ATG9A (102500868): autophagy related 9A [K17907]
* WIPI2 (102477819): WD repeat domain, phosphoinositide interacting 2 [K17908]
* WIPI1 (102491552): WD repeat domain, phosphoinositide interacting 1 [K17908]
* ATG101 (102492798): autophagy related 101 [K19730]
